RNA processing > mRNA silencing
Cardamine hirsuta, MapMan bin assignment (PLAZA 5.0)

Identifier: 16.9
Parent bin: RNA processing
Child terms with annotated genes: RNA processing > mRNA silencing > transacting siRNA pathway (7); RNA processing > mRNA silencing > miRNA pathway (18); RNA processing > mRNA silencing > miRNA/siRNA methyltransferase (HEN1) (2)

RNA processing > mRNA silencing > transacting siRNA pathway (7):
- CARHR004970
- CARHR016360
- CARHR073870
- CARHR100440
- CARHR158500
- CARHR173070
- CARHR192510

RNA processing > mRNA silencing > miRNA pathway (18):
CARHR001460, CARHR009670, CARHR038030, CARHR079360, CARHR096320, CARHR106170, CARHR112890, CARHR119470, CARHR130900, CARHR134590, CARHR140840, CARHR162910, CARHR179680, CARHR185780, CARHR190450, CARHR207730, CARHR239210, CARHR280390

RNA processing > mRNA silencing > miRNA/siRNA methyltransferase (HEN1) (2):
- CARHR227470
- CARHR227480
